Malonyl-CoA biosynthesis in Amycolatopsis eburnea

Class: Lipid metabolism. Proteins placed by automatic annotation (unreviewed entries).

Sub-pathway: malonyl-CoA from acetyl-CoA
Step 1 of 1: acetyl-CoA carboxytransferase (EC 2.1.3.15). Genes: accA (EIY87_14145, A0A3R9DK28), EIY87_10430 (A0A427TGI0)
  N(6)-carboxybiotinyl-L-lysyl-[protein] + acetyl-CoA = N(6)-biotinyl-L-lysyl-[protein] + malonyl-CoA [RHEA:54728]
